Dafachronic acid biosynthesis in Laticauda laticaudata

Class: Steroid hormone biosynthesis. Proteins placed by automatic annotation (unreviewed entries).

Member: cholesterol 7-desaturase (EC 1.14.19.21). Genes: ENSLLTG00000000778.1 (A0A8C5RD77)
  cholesterol + NADH + O2 + H(+) = 7-dehydrocholesterol + NAD(+) + 2 H2O [RHEA:51644]
  cholesterol + NADPH + O2 + H(+) = 7-dehydrocholesterol + NADP(+) + 2 H2O [RHEA:45024]
